Organism: Microbacterium terrae. Proteins placed by automatic annotation (unreviewed entries).

Sub-pathway: L-glutamate 5-semialdehyde from L-glutamate
Step 1 of 2: glutamate 5-kinase (EC 2.7.2.11). Genes: proB (RS81_00359, A0A0M2HEI7)
  L-glutamate + ATP = L-glutamyl 5-phosphate + ADP [RHEA:14877]
Step 2 of 2: glutamate-5-semialdehyde dehydrogenase (EC 1.2.1.41). Genes: proA (RS81_00360, A0A0M2HEI8)
  L-glutamate 5-semialdehyde + phosphate + NADP(+) = L-glutamyl 5-phosphate + NADPH + H(+) [RHEA:19541]

Sub-pathway: L-proline from L-glutamate 5-semialdehyde
Step 1 of 1: pyrroline-5-carboxylate reductase (EC 1.5.1.2). Genes: proC (RS81_03180, A0A0M2GUS9)
  L-proline + NADP(+) = (S)-1-pyrroline-5-carboxylate + NADPH + 2 H(+) [RHEA:14109]
  L-proline + NAD(+) = (S)-1-pyrroline-5-carboxylate + NADH + 2 H(+) [RHEA:14105]

Not placed at a step:
Other members. Genes: rocD (RS81_00964, A0A0M2H8Z3)

Pathway: L-proline biosynthesis (amino-acid biosynthesis) in Microbacterium terrae.
